A KEGG organism pathway
Organism: Leptonychotes weddellii (Weddell seal) (Eukaryotes > Animals > Mammals > Carnivora)
Projected from a reference pathway through KEGG orthologs, so not all of it need apply to this organism.

[Reaction sequence 1]
1) Acetyl-CoA + Oxaloacetate <=> Citrate. Citrate + CoA <=> Acetyl-CoA + H2O + Oxaloacetate (R00351, EC 2.3.3.1). Catalysed by citrate synthase: CS (102737407).
2) Citrate <=> Isocitrate. Citrate <=> cis-Aconitate + H2O (R01325, EC 4.2.1.3). Catalysed by aconitate hydratase: ACO2 (102738796), ACO1 (102744469). Then: Isocitrate <=> cis-Aconitate + H2O (R01900, EC 4.2.1.3). Catalysed by aconitate hydratase: ACO2, ACO1. Alternatively: Citrate <=> Isocitrate (R01324, EC 4.2.1.3). Catalysed by aconitate hydratase: ACO2, ACO1.
3) Isocitrate => 2-Oxoglutarate. Isocitrate + NADP+ <=> Oxalosuccinate + NADPH + H+ (R01899, EC 1.1.1.42). Catalysed by isocitrate dehydrogenase: IDH1 (102746567), IDH2 (102739921). Then: Oxalosuccinate <=> 2-Oxoglutarate + CO2 (R00268, EC 1.1.1.42). Catalysed by isocitrate dehydrogenase: IDH1, IDH2. Alternatively: Isocitrate + NADP+ <=> 2-Oxoglutarate + CO2 + NADPH + H+ (R00267, EC 1.1.1.42). Catalysed by isocitrate dehydrogenase: IDH1, IDH2. Alternatively: Isocitrate + NAD+ <=> 2-Oxoglutarate + CO2 + NADH + H+ (R00709, EC 1.1.1.41). Catalysed by isocitrate dehydrogenase (NAD+): IDH3G (102748272), IDH3B (102732860), IDH3A (102740353).
4) 2-Oxoglutarate + Enzyme N6-(lipoyl)lysine => [Dihydrolipoyllysine-residue succinyltransferase] S-succinyldihydrolipoyllysine. 2-Oxoglutarate + Thiamin diphosphate <=> 3-Carboxy-1-hydroxypropyl-ThPP + CO2 (R00621, EC 1.2.4.2). Catalysed by 2-oxoglutarate dehydrogenase E1 component: OGDH (102727715), OGDHL (102744475). Then: 3-Carboxy-1-hydroxypropyl-ThPP + Enzyme N6-(lipoyl)lysine <=> [Dihydrolipoyllysine-residue succinyltransferase] S-succinyldihydrolipoyllysine + Thiamin diphosphate (R03316, EC 1.2.4.2). Catalysed by 2-oxoglutarate dehydrogenase E1 component: OGDH, OGDHL. Alternatively: 2-Oxoglutarate + Enzyme N6-(lipoyl)lysine <=> [Dihydrolipoyllysine-residue succinyltransferase] S-succinyldihydrolipoyllysine + CO2 (R01700, EC 1.2.4.2). Catalysed by 2-oxoglutarate dehydrogenase E1 component: OGDH, OGDHL.
5) [Dihydrolipoyllysine-residue succinyltransferase] S-succinyldihydrolipoyllysine <=> Succinyl-CoA + Enzyme N6-(dihydrolipoyl)lysine. Succinyl-CoA + Enzyme N6-(dihydrolipoyl)lysine <=> CoA + [Dihydrolipoyllysine-residue succinyltransferase] S-succinyldihydrolipoyllysine (R02570, EC 2.3.1.61). Catalysed by 2-oxoglutarate dehydrogenase E2 component (dihydrolipoamide succinyltransferase): DLST (102735003).
6) Enzyme N6-(dihydrolipoyl)lysine <=> Enzyme N6-(lipoyl)lysine. Enzyme N6-(dihydrolipoyl)lysine + NAD+ <=> Enzyme N6-(lipoyl)lysine + NADH + H+ (R07618, EC 1.8.1.4). Catalysed by dihydrolipoyl dehydrogenase: DLD (102742532).
7) Succinyl-CoA <=> Succinate. GTP + Succinate + CoA <=> GDP + Orthophosphate + Succinyl-CoA (R00432, EC 6.2.1.4). Catalysed by succinyl-CoA synthetase alpha subunit: SUCLG1 (102731990), 102749015; succinyl-CoA synthetase beta subunit: SUCLA2 (102736170), SUCLG2 (102730690). Alternatively: ITP + Succinate + CoA <=> IDP + Orthophosphate + Succinyl-CoA (R00727, EC 6.2.1.4). Catalysed by succinyl-CoA synthetase alpha subunit: SUCLG1, 102749015; succinyl-CoA synthetase beta subunit: SUCLA2, SUCLG2.
8) Succinate <=> Fumarate. Quinone + Succinate <=> Hydroquinone + Fumarate (R02164, EC 1.3.5.1). Catalysed by succinate dehydrogenase (ubiquinone) flavoprotein subunit: SDHA (102741714); succinate dehydrogenase (ubiquinone) iron-sulfur subunit: SDHB (102748861); succinate dehydrogenase (ubiquinone) cytochrome b560 subunit: SDHC (102736830), 102727267; succinate dehydrogenase (ubiquinone) membrane anchor subunit: SDHD (102741370).
9) Fumarate <=> (S)-Malate. (S)-Malate <=> Fumarate + H2O (R01082, EC 4.2.1.2). Catalysed by fumarate hydratase, class II: FH (102747711).
10) (S)-Malate <=> Oxaloacetate. (S)-Malate + NAD+ <=> Oxaloacetate + NADH + H+ (R00342, EC 1.1.1.37). Catalysed by malate dehydrogenase: MDH1 (102745136); malate dehydrogenase: MDH2 (102749944), 102740433.

[Reaction sequence 2]
1) Pyruvate + Thiamin diphosphate => 2-(alpha-Hydroxyethyl)thiamine diphosphate. Pyruvate + Thiamin diphosphate <=> 2-(alpha-Hydroxyethyl)thiamine diphosphate + CO2 (R00014, EC 1.2.4.1). Catalysed by pyruvate dehydrogenase E1 component subunit alpha: PDHA2 (102749675), PDHA1 (102743413); pyruvate dehydrogenase E1 component subunit beta: PDHB (102748509).
2) 2-(alpha-Hydroxyethyl)thiamine diphosphate + Enzyme N6-(lipoyl)lysine <=> [Dihydrolipoyllysine-residue acetyltransferase] S-acetyldihydrolipoyllysine + Thiamin diphosphate (R03270, EC 1.2.4.1). Catalysed by pyruvate dehydrogenase E1 component subunit alpha: PDHA2, PDHA1; pyruvate dehydrogenase E1 component subunit beta: PDHB.
3) [Dihydrolipoyllysine-residue acetyltransferase] S-acetyldihydrolipoyllysine <=> Acetyl-CoA + Enzyme N6-(dihydrolipoyl)lysine. Acetyl-CoA + Enzyme N6-(dihydrolipoyl)lysine <=> CoA + [Dihydrolipoyllysine-residue acetyltransferase] S-acetyldihydrolipoyllysine (R02569, EC 2.3.1.12). Catalysed by pyruvate dehydrogenase E2 component (dihydrolipoyllysine-residue acetyltransferase): DLAT (102739879).
* Alternative to steps 1-3: Pyruvate => Acetyl-CoA. Pyruvate + CoA + NAD+ <=> Acetyl-CoA + CO2 + NADH + H+ (R00209, EC 1.2.1.104). Catalysed by pyruvate dehydrogenase E1 component subunit alpha: PDHA2, PDHA1; pyruvate dehydrogenase E1 component subunit beta: PDHB; dihydrolipoyl dehydrogenase: DLD; pyruvate dehydrogenase E2 component (dihydrolipoyllysine-residue acetyltransferase): DLAT.
4) Enzyme N6-(dihydrolipoyl)lysine <=> Enzyme N6-(lipoyl)lysine. Reaction R07618 (DLD), as in step 6 of reaction sequence 1.

[Further reactions]
* Acetyl-CoA + Oxaloacetate <=> Citrate. ATP + Citrate + CoA <=> ADP + Orthophosphate + Acetyl-CoA + Oxaloacetate (R00352, EC 2.3.3.8). Catalysed by ATP citrate (pro-S)-lyase: ACLY (102744057).
* Oxaloacetate => Phosphoenolpyruvate. GTP + Oxaloacetate <=> GDP + Phosphoenolpyruvate + CO2 (R00431, EC 4.1.1.32). Catalysed by phosphoenolpyruvate carboxykinase (GTP): PCK1 (102742573), PCK2 (102745780).
* Oxaloacetate => Phosphoenolpyruvate. ITP + Oxaloacetate <=> IDP + Phosphoenolpyruvate + CO2 (R00726, EC 4.1.1.32). Catalysed by phosphoenolpyruvate carboxykinase (GTP): PCK1, PCK2.
* Pyruvate => Oxaloacetate. ATP + Pyruvate + HCO3- <=> ADP + Orthophosphate + Oxaloacetate (R00344, EC 6.4.1.1). Catalysed by pyruvate carboxylase: PC (102734133).

[Compounds on the reference map, across all species]
Pyruvate; Acetyl-CoA; 2-Oxoglutarate; Oxaloacetate; Succinate; Thiamin diphosphate; Phosphoenolpyruvate; Succinyl-CoA; Fumarate; (S)-Malate; Citrate; Isocitrate; cis-Aconitate; 2-(alpha-Hydroxyethyl)thiamine diphosphate; Oxalosuccinate; 3-Carboxy-1-hydroxypropyl-ThPP; Enzyme N6-(lipoyl)lysine; Enzyme N6-(dihydrolipoyl)lysine; [Dihydrolipoyllysine-residue succinyltransferase] S-succinyldihydrolipoyllysine; [Dihydrolipoyllysine-residue acetyltransferase] S-acetyldihydrolipoyllysine

This pathway is Citrate cycle (TCA cycle) - Leptonychotes weddellii (Weddell seal).
KEGG pathway lww00020
Class: Metabolism > Carbohydrate metabolism

The citrate cycle (TCA cycle, Krebs cycle) is an important aerobic pathway for the final steps of the oxidation of carbohydrates and fatty acids. The cycle starts with acetyl-CoA, the activated form of acetate, derived from glycolysis and pyruvate oxidation for carbohydrates and from beta oxidation of fatty acids. The two-carbon acetyl group in acetyl-CoA is transferred to the four-carbon compound of oxaloacetate to form the six-carbon compound of citrate. In a series of reactions two carbons in citrate are oxidized to CO2 and the reaction pathway supplies NADH for use in the oxidative phosphorylation and other metabolic processes. The pathway also supplies important precursor metabolites including 2-oxoglutarate. At the end of the cycle the remaining four-carbon part is transformed back to oxaloacetate. According to the genome sequence data, many organisms seem to lack genes for the full cycle, but contain genes for specific segments.

[Modules complete in this genome]
* Citrate cycle, first carbon oxidation, oxaloacetate => 2-oxoglutarate (M00010)
* Citrate cycle, second carbon oxidation, 2-oxoglutarate => oxaloacetate (M00011)
* Gluconeogenesis, oxaloacetate => fructose-6P (M00003)
* Citrate cycle (TCA cycle, Krebs cycle) (M00009)
* Pyruvate oxidation, pyruvate => acetyl-CoA (M00307)

[Related pathways]
* Glycolysis / Gluconeogenesis; Ascorbate and aldarate metabolism; Fatty acid biosynthesis; Fatty acid elongation; Fatty acid degradation; Oxidative phosphorylation; Arginine biosynthesis; Alanine, aspartate and glutamate metabolism; Valine, leucine and isoleucine degradation; Tyrosine metabolism; D-Amino acid metabolism; Glyoxylate and dicarboxylate metabolism
